Nucleotides in Sulfurimonas autotrophica DSM 16294
Subsystem of EMBL GEMs Sulfurimonas autotrophica DSM 16294, a genome-scale metabolic model of Sulfurimonas autotrophica DSM 16294. It holds 4 reactions and 4 genes.
The model file names no subsystems; reactions are grouped by the subsystem or pathway that their identifiers have in BiGG, VMH, KEGG or MetaCyc, so a group may be only a fragment of its pathway.

1. Adenylate kinase (d form)
   DAMP + DATP <=> 2 DADP  (cytosol)

2. Adenylate kinase
   CMP + CTP <=> 2 CDP  (cytosol)
   Genes: WP_013326998.1

3. Adenylate kinase
   CTP + DCMP <=> CDP + DCDP  (cytosol)
   Genes: WP_013326998.1

4. Sulfate adenylyltransferase, EC 2.7.7.4
   ATP + H+ + Sulfate => Adenosine 5'-phosphosulfate + Diphosphate  (cytosol)
   Genes: WP_013327327.1 or (WP_013326066.1 and WP_013326067.1)

Genes: WP_013326998.1, WP_013327327.1, WP_013326066.1, WP_013326067.1